Organism: Mangrovibacillus cuniculi. Proteins placed by automatic annotation (unreviewed entries).

Sub-pathway: adenosylcobalamin from cob(II)yrinate a,c-diamide
Step 2 of 7: corrinoid adenosyltransferase (EC 2.5.1.17). Genes: G8O30_00010 (A0A7S8HEW5)
  2 cob(II)alamin + reduced [electron-transfer flavoprotein] + 2 ATP = 2 adenosylcob(III)alamin + 2 triphosphate + oxidized [electron-transfer flavoprotein] + 3 H(+) [RHEA:28671]
  2 cob(II)yrinate a,c diamide + reduced [electron-transfer flavoprotein] + 2 ATP = 2 adenosylcob(III)yrinate a,c-diamide + 2 triphosphate + oxidized [electron-transfer flavoprotein] + 3 H(+) [RHEA:11528]

Pathway: adenosylcobalamin biosynthesis (cofactor biosynthesis) in Mangrovibacillus cuniculi.
